7,8-dihydroneopterin triphosphate biosynthesis in Flavisolibacter ginsenosidimutans

Class: Cofactor biosynthesis. Proteins placed by automatic annotation (unreviewed entries).

Sub-pathway: 7,8-dihydroneopterin triphosphate from GTP
Step 1 of 1: GTP cyclohydrolase I (EC 3.5.4.16). Genes: folE (FSB75_00680, A0A5B8UCT6), folE (FSB75_07930, A0A5B8UGS2)
  GTP + H2O = 7,8-dihydroneopterin 3'-triphosphate + formate + H(+) [RHEA:17473]
